One subsystem of EMBL GEMs Tetragenococcus solitarius NBRC 100494, a genome-scale metabolic model of Tetragenococcus solitarius NBRC 100494: 21 reactions and 6 genes.
The model file names no subsystems; reactions are grouped by the subsystem or pathway that their identifiers have in BiGG, VMH, KEGG or MetaCyc, so a group may be only a fragment of its pathway.

1. Homoserine O trans acetylase, EC 2.3.1.31
   Acetyl-CoA + L-Homoserine ⇌ CoA + O Acetyl L homoserine  (cytosol)

2. O acetylhomoserine  thiol  lyase, EC 2.5.1.49
   Hydrogen sulfide + O Acetyl L homoserine → Acetate + H+ + L-Homocysteine  (cytosol)
   Genes: WP_068710120.1

3. Adenosylhomocysteinase, EC 3.3.1.1
   S-Adenosyl-L-homocysteine + H2O ⇌ Adenosine + L-Homocysteine  (cytosol)

4. METS, EC 2.1.1.13
   5-Methyltetrahydrofolate + L-Homocysteine → L-Methionine + 5,6,7,8-Tetrahydrofolate  (cytosol)

5. Methionine adenosyltransferase, EC 2.5.1.6
   ATP + H2O + L-Methionine → S-Adenosyl-L-methionine + Phosphate + Diphosphate  (cytosol)
   Genes: WP_061841289.1

6. Cytosine 5 methyltransferase, EC 2.1.1.37
   S-Adenosyl-L-methionine + Cytosine ⇌ S-Adenosyl-L-homocysteine + H+ + 5-Methylcytosine  (cytosol)

7. S-adenosylhomocysteine nucleosidase, EC 3.2.2.9
   S-Adenosyl-L-homocysteine + H2O → Adenine + S-Ribosyl-L-homocysteine  (cytosol)
   Genes: WP_068707940.1

8. S-ribosylhomocysteine cleavage enzyme, EC 4.4.1.21
   S-Ribosyl-L-homocysteine → 4,5-dihydroxy-2,3-pentanedione + L-Homocysteine  (cytosol)
   Genes: WP_068709615.1

9. 4,5-dihydroxy-2,3-pentanedione cyclization (spontaneous)
   4,5-dihydroxy-2,3-pentanedione → (2R,4S)-2-methyl-2,4-dihydroxydihydrofuran-3-one  (cytosol)
   Genes: none (spontaneous)

10. (2R,4S)-2-methyl-2,3,3,4-tetrahydroxytetrahydrofuran synthesis (spontaneous)
   H2O + (2R,4S)-2-methyl-2,4-dihydroxydihydrofuran-3-one → (2R,4S)-2-methyl-2,3,3,4-tetrahydroxytetrahydrofuran  (cytosol)
   Genes: none (spontaneous)

11. Methionine oxidation (spontaneous)
   Hydrogen peroxide + L-Methionine → H2O + L-Methionine Sulfoxide  (cytosol)
   Genes: none (spontaneous)

12. L-methionine-S-oxide reductase, EC 1.8.4.14
   L-Methionine Sulfoxide + Reduced thioredoxin → H2O + L-Methionine + Oxidized thioredoxin  (cytosol)
   Genes: WP_068710244.1

13. Methionine oxidation 2 (spontaneous)
   Hydrogen peroxide + L-Methionine → H2O + L-methionine-R-sulfoxide  (cytosol)
   Genes: none (spontaneous)

14. L-methionine-R-sulfoxide reductase, EC 1.8.4.14
   L-methionine-R-sulfoxide + Reduced thioredoxin → H2O + L-Methionine + Oxidized thioredoxin  (cytosol)
   Genes: WP_068710244.1

15. Metb1, EC 2.5.1.48
   L-Cysteine + O Acetyl L homoserine → Acetate + L-Cystathionine + H+  (cytosol)
   Genes: WP_068710120.1

16. Cystathionine g lyase, EC 4.4.1.1
   L-Cystathionine + H2O → 2-Oxobutanoate + L-Cysteine + Ammonium  (cytosol)
   Genes: WP_068710120.1

17. O-succinylhomoserine lyase (L-cysteine), EC 2.5.1.48
   L-Cysteine + O-Succinyl-L-homoserine → L-Cystathionine + H+ + Succinate  (cytosol)
   Genes: WP_068710120.1

18. Cystathionine b-lyase, EC 4.4.1.8
   L-Cystathionine + H2O → L-Homocysteine + Ammonium + Pyruvate  (cytosol)
   Genes: WP_068709524.1

19. Homoserine O-succinyltransferase, EC 2.3.1.46
   L-Homoserine + Succinyl-CoA → CoA + O-Succinyl-L-homoserine  (cytosol)

20. O-succinylhomoserine lyase (H2S), EC 2.5.1.48
   Hydrogen sulfide + O-Succinyl-L-homoserine → H+ + L-Homocysteine + Succinate  (cytosol)
   Genes: WP_068710120.1

21. O succinylhomoserine lyase  elimination   reversible, EC 4.2.99.9
   H2O + O-Succinyl-L-homoserine → 2-Oxobutanoate + H+ + Ammonium + Succinate  (cytosol)
   Genes: WP_068710120.1

Subsystem: Methionine Metabolism